AMP biosynthesis via de novo pathway in Mycobacterium rhizamassiliense

Class: Purine metabolism. Proteins placed by automatic annotation (unreviewed entries).

Sub-pathway: AMP from IMP
Step 1 of 2: adenylosuccinate synthase (EC 6.3.4.4). Genes: purA (MRAB57_987, A0A2U3NNZ9)
  IMP + L-aspartate + GTP = N(6)-(1,2-dicarboxyethyl)-AMP + GDP + phosphate + 2 H(+) [RHEA:15753]
Step 2 of 2: adenylosuccinate lyase (EC 4.3.2.2). Genes: MRAB57_2223 (A0A2U3NSC0)
  (2S)-2-[5-amino-1-(5-phospho-beta-D-ribosyl)imidazole-4-carboxamido]succinate = 5-amino-1-(5-phospho-beta-D-ribosyl)imidazole-4-carboxamide + fumarate [RHEA:23920]
  N(6)-(1,2-dicarboxyethyl)-AMP = fumarate + AMP [RHEA:16853]
